Proline degradation

Organism: Nicotiana attenuata
Source: Plant Reactome R-NAT-1119337; GO: L-proline catabolic process (GO:0006562)

Inferred computationally, by protein orthology, from the curated rice pathway; names of forms and residue numbers follow that pathway's proteins.

Parent pathway: Amino acid catabolism

Steps in order:

1. Proline dehydrogenase
Reaction: FAD + L-Pro → FADH2 + 1PYR-5COOH
Takes place in: mitochondrial matrix
Catalysed by: Homologues of Proline dehydrogenase, proline dehydrogenase activity (EC 1.5.5.2)
Where:
  L-Pro = L-proline zwitterion
  1PYR-5COOH = (S)-1-pyrroline-5-carboxylate
  Homologues of Proline dehydrogenase = any of POX1_2, POX2
Next: step 2

2. 1-pyrroline-5-carboxylate dehydrogenase
Reaction: H2O + 1PYR-5COOH [mitochondrial matrix] + NAD+ [mitochondrial matrix] → NADH [mitochondrial matrix] + L-Glu [mitochondrial matrix]
Catalysed by: Aldehyde dehydrogenase [mitochondrial matrix], L-glutamate gamma-semialdehyde dehydrogenase (NAD+) activity (EC 1.2.1.88)
Where:
  L-Glu = L-glutamate(1-)
  Aldehyde dehydrogenase = any of ALDH7B4, ALDH2B4, ALDH5F1

Participating genes (5): ALDH2B4, ALDH5F1, ALDH7B4, POX1_2, POX2